# Cc09_g03140 targets

Organism: Coffea canephora
Source: PlantRegMap
Method: promoter scan with the factor's binding motif, no further support

Genes with the motif in their promoter (2010):
Cc00_g00160 Cc00_g00190 Cc00_g00260 Cc00_g00280 Cc00_g00460 Cc00_g00600 Cc00_g00750 Cc00_g00900 Cc00_g01000 Cc00_g01200 Cc00_g01500 Cc00_g01570 Cc00_g02010 Cc00_g02330 Cc00_g02500 Cc00_g02510 Cc00_g02930 Cc00_g03330 Cc00_g03900 Cc00_g04040 Cc00_g04250 Cc00_g04300 Cc00_g04360 Cc00_g04570 Cc00_g04750
Cc00_g04810 Cc00_g04820 Cc00_g05230 Cc00_g05380 Cc00_g05390 Cc00_g05400 Cc00_g05450 Cc00_g05860 Cc00_g06160 Cc00_g06190 Cc00_g06400 Cc00_g06730 Cc00_g06800 Cc00_g06860 Cc00_g07460 Cc00_g08000 Cc00_g08500 Cc00_g08650 Cc00_g08750 Cc00_g08870 Cc00_g08910 Cc00_g08930 Cc00_g08950 Cc00_g08970 Cc00_g08980
Cc00_g09090 Cc00_g09110 Cc00_g09390 Cc00_g10020 Cc00_g10240 Cc00_g10260 Cc00_g10400 Cc00_g10470 Cc00_g10610 Cc00_g10620 Cc00_g10630 Cc00_g10810 Cc00_g10820 Cc00_g10940 Cc00_g11160 Cc00_g11510 Cc00_g11830 Cc00_g11890 Cc00_g12280 Cc00_g12340 Cc00_g12390 Cc00_g12560 Cc00_g12790 Cc00_g13030 Cc00_g13700
Cc00_g13720 Cc00_g13760 Cc00_g13790 Cc00_g14130 Cc00_g14230 Cc00_g14760 Cc00_g14890 Cc00_g14930 Cc00_g14950 Cc00_g15210 Cc00_g15480 Cc00_g15520 Cc00_g15540 Cc00_g15760 Cc00_g15980 Cc00_g15990 Cc00_g16010 Cc00_g16260 Cc00_g16340 Cc00_g16450 Cc00_g16530 Cc00_g16860 Cc00_g17020 Cc00_g17040 Cc00_g17150
Cc00_g17190 Cc00_g17670 Cc00_g17680 Cc00_g17750 Cc00_g18160 Cc00_g18370 Cc00_g18380 Cc00_g18590 Cc00_g18800 Cc00_g19020 Cc00_g19150 Cc00_g19280 Cc00_g19550 Cc00_g19590 Cc00_g19600 Cc00_g20010 Cc00_g20060 Cc00_g20260 Cc00_g20370 Cc00_g20390 Cc00_g20480 Cc00_g21380 Cc00_g21460 Cc00_g21780 Cc00_g21950
Cc00_g22020 Cc00_g22110 Cc00_g22370 Cc00_g22740 Cc00_g22950 Cc00_g23430 Cc00_g23530 Cc00_g23630 Cc00_g23640 Cc00_g23720 Cc00_g24020 Cc00_g24120 Cc00_g24340 Cc00_g24650 Cc00_g24730 Cc00_g24760 Cc00_g24770 Cc00_g24800 Cc00_g24850 Cc00_g25020 Cc00_g25200 Cc00_g25230 Cc00_g25350 Cc00_g25670 Cc00_g25910
Cc00_g26010 Cc00_g26030 Cc00_g26140 Cc00_g26160 Cc00_g26180 Cc00_g26620 Cc00_g27050 Cc00_g27110 Cc00_g27400 Cc00_g27500 Cc00_g27510 Cc00_g27830 Cc00_g27900 Cc00_g28140 Cc00_g28220 Cc00_g28260 Cc00_g28270 Cc00_g28400 Cc00_g28410 Cc00_g28460 Cc00_g28570 Cc00_g28710 Cc00_g29170 Cc00_g29350 Cc00_g29650
Cc00_g29750 Cc00_g29990 Cc00_g30120 Cc00_g30210 Cc00_g30380 Cc00_g30650 Cc00_g30870 Cc00_g30880 Cc00_g31230 Cc00_g31390 Cc00_g31420 Cc00_g31440 Cc00_g31630 Cc00_g31720 Cc00_g31890 Cc00_g32000 Cc00_g32120 Cc00_g32130 Cc00_g32240 Cc00_g32450 Cc00_g32750 Cc00_g33450 Cc00_g33760 Cc00_g33770 Cc00_g33800
Cc00_g34160 Cc00_g34230 Cc00_g34430 Cc00_g34480 Cc00_g34830 Cc00_g34870 Cc00_g35090 Cc00_g35190 Cc00_g35320 Cc00_g35330 Cc00_g35450 Cc00_g35520 Cc00_g35530 Cc00_g35610 Cc00_g35740 Cc00_g35750 Cc00_g35810 Cc00_g35870 Cc00_g35890 Cc01_g00020 Cc01_g00060 Cc01_g00260 Cc01_g00330 Cc01_g00500 Cc01_g01280
Cc01_g01430 Cc01_g02050 Cc01_g02120 Cc01_g02150 Cc01_g02410 Cc01_g02450 Cc01_g02510 Cc01_g02560 Cc01_g02640 Cc01_g02860 Cc01_g02870 Cc01_g03040 Cc01_g03070 Cc01_g03210 Cc01_g03230 Cc01_g03260 Cc01_g03320 Cc01_g03380 Cc01_g03620 Cc01_g03710 Cc01_g03810 Cc01_g03820 Cc01_g03840 Cc01_g04020 Cc01_g04180
Cc01_g04190 Cc01_g04270 Cc01_g04420 Cc01_g04530 Cc01_g05280 Cc01_g05380 Cc01_g05650 Cc01_g05980 Cc01_g06090 Cc01_g06110 Cc01_g06120 Cc01_g06160 Cc01_g06200 Cc01_g06400 Cc01_g06420 Cc01_g06470 Cc01_g06590 Cc01_g06610 Cc01_g06920 Cc01_g06950 Cc01_g07010 Cc01_g07320 Cc01_g07840 Cc01_g07880 Cc01_g08160
Cc01_g08170 Cc01_g08270 Cc01_g08300 Cc01_g08530 Cc01_g08570 Cc01_g08790 Cc01_g09020 Cc01_g09050 Cc01_g09090 Cc01_g09460 Cc01_g09550 Cc01_g09630 Cc01_g09650 Cc01_g09790 Cc01_g09920 Cc01_g09980 Cc01_g10000 Cc01_g10060 Cc01_g10320 Cc01_g10520 Cc01_g10680 Cc01_g10700 Cc01_g10890 Cc01_g11130 Cc01_g11220
Cc01_g11270 Cc01_g11360 Cc01_g11380 Cc01_g11940 Cc01_g11990 Cc01_g12050 Cc01_g12330 Cc01_g12540 Cc01_g12550 Cc01_g12620 Cc01_g12640 Cc01_g12800 Cc01_g12890 Cc01_g12910 Cc01_g12940 Cc01_g13160 Cc01_g13250 Cc01_g13290 Cc01_g13460 Cc01_g13820 Cc01_g13910 Cc01_g13960 Cc01_g14150 Cc01_g14200 Cc01_g14280
Cc01_g14300 Cc01_g14320 Cc01_g14700 Cc01_g14720 Cc01_g14770 Cc01_g14820 Cc01_g14880 Cc01_g14920 Cc01_g15070 Cc01_g15080 Cc01_g15390 Cc01_g15640 Cc01_g15940 Cc01_g15960 Cc01_g16060 Cc01_g16240 Cc01_g16270 Cc01_g16440 Cc01_g16450 Cc01_g16540 Cc01_g16550 Cc01_g16570 Cc01_g16620 Cc01_g16710 Cc01_g16790
Cc01_g16810 Cc01_g16820 Cc01_g16960 Cc01_g16970 Cc01_g17040 Cc01_g17080 Cc01_g17150 Cc01_g17220 Cc01_g17240 Cc01_g17290 Cc01_g17320 Cc01_g17430 Cc01_g17750 Cc01_g17800 Cc01_g17880 Cc01_g18010 Cc01_g18090 Cc01_g18340 Cc01_g18390 Cc01_g18750 Cc01_g19040 Cc01_g19110 Cc01_g19130 Cc01_g19180 Cc01_g19360
Cc01_g19380 Cc01_g19470 Cc01_g19810 Cc01_g19860 Cc01_g19880 Cc01_g20000 Cc01_g20020 Cc01_g20080 Cc01_g20320 Cc01_g20360 Cc01_g20420 Cc01_g20560 Cc01_g20660 Cc01_g20870 Cc01_g21160 Cc01_g21210 Cc01_g21250 Cc01_g21280 Cc01_g21290 Cc01_g21350 Cc01_g21380 Cc01_g21470 Cc01_g21490 Cc01_g21560 Cc01_g21590
Cc01_g21610 Cc01_g21650 Cc01_g21660 Cc01_g21720 Cc01_g21810 Cc01_g21880 Cc01_g21890 Cc02_g00260 Cc02_g00310 Cc02_g00330 Cc02_g00340 Cc02_g00460 Cc02_g00530 Cc02_g00640 Cc02_g00660 Cc02_g00670 Cc02_g00760 Cc02_g00800 Cc02_g00810 Cc02_g00840 Cc02_g00860 Cc02_g00970 Cc02_g01030 Cc02_g01130 Cc02_g01240
Cc02_g01250 Cc02_g01800 Cc02_g02030 Cc02_g02360 Cc02_g02370 Cc02_g02390 Cc02_g02400 Cc02_g02540 Cc02_g02550 Cc02_g02690 Cc02_g02800 Cc02_g02960 Cc02_g03060 Cc02_g03100 Cc02_g03180 Cc02_g03290 Cc02_g03310 Cc02_g03380 Cc02_g03390 Cc02_g03500 Cc02_g03510 Cc02_g03540 Cc02_g03560 Cc02_g03570 Cc02_g03680
Cc02_g03710 Cc02_g03750 Cc02_g03880 Cc02_g04050 Cc02_g04070 Cc02_g04160 Cc02_g04250 Cc02_g04420 Cc02_g04430 Cc02_g04760 Cc02_g04770 Cc02_g04780 Cc02_g04870 Cc02_g05020 Cc02_g05160 Cc02_g05170 Cc02_g05180 Cc02_g05320 Cc02_g05390 Cc02_g05460 Cc02_g05550 Cc02_g05670 Cc02_g06430 Cc02_g06450 Cc02_g06460
Cc02_g06540 Cc02_g06760 Cc02_g06830 Cc02_g06840 Cc02_g06880 Cc02_g06930 Cc02_g06980 Cc02_g07000 Cc02_g07050 Cc02_g07340 Cc02_g07740 Cc02_g07850 Cc02_g07890 Cc02_g07930 Cc02_g07950 Cc02_g07970 Cc02_g08080 Cc02_g08390 Cc02_g08440 Cc02_g08570 Cc02_g08610 Cc02_g08660 Cc02_g09260 Cc02_g09310 Cc02_g09340
Cc02_g09460 Cc02_g09930 Cc02_g10110 Cc02_g10130 Cc02_g10170 Cc02_g10190 Cc02_g10240 Cc02_g10590 Cc02_g10680 Cc02_g10700 Cc02_g10760 Cc02_g10870 Cc02_g11160 Cc02_g11180 Cc02_g11190 Cc02_g11200 Cc02_g11230 Cc02_g11410 Cc02_g11710 Cc02_g11900 Cc02_g12190 Cc02_g12290 Cc02_g12310 Cc02_g12630 Cc02_g12700
Cc02_g12710 Cc02_g12740 Cc02_g12750 Cc02_g12820 Cc02_g13040 Cc02_g13290 Cc02_g13440 Cc02_g13470 Cc02_g13510 Cc02_g13520 Cc02_g13570 Cc02_g13620 Cc02_g13770 Cc02_g13830 Cc02_g13990 Cc02_g14030 Cc02_g14060 Cc02_g14070 Cc02_g14310 Cc02_g14940 Cc02_g14960 Cc02_g15040 Cc02_g15100 Cc02_g15110 Cc02_g15130
Cc02_g15410 Cc02_g15460 Cc02_g15810 Cc02_g15910 Cc02_g16020 Cc02_g16040 Cc02_g16130 Cc02_g16200 Cc02_g16240 Cc02_g16320 Cc02_g16410 Cc02_g16430 Cc02_g16560 Cc02_g16570 Cc02_g16810 Cc02_g16990 Cc02_g17140 Cc02_g17270 Cc02_g17590 Cc02_g17600 Cc02_g17660 Cc02_g17680 Cc02_g17860 Cc02_g18000 Cc02_g18290
Cc02_g18300 Cc02_g18310 Cc02_g18350 Cc02_g18370 Cc02_g18550 Cc02_g18650 Cc02_g18660 Cc02_g18840 Cc02_g18850 Cc02_g19010 Cc02_g19020 Cc02_g19030 Cc02_g19040 Cc02_g19050 Cc02_g19060 Cc02_g19090 Cc02_g19250 Cc02_g19450 Cc02_g19540 Cc02_g19700 Cc02_g19830 Cc02_g19980 Cc02_g19990 Cc02_g20140 Cc02_g20370
Cc02_g20410 Cc02_g20620 Cc02_g20640 Cc02_g20660 Cc02_g20770 Cc02_g21120 Cc02_g21370 Cc02_g21430 Cc02_g21570 Cc02_g21590 Cc02_g21700 Cc02_g21800 Cc02_g21850 Cc02_g21890 Cc02_g22030 Cc02_g22080 Cc02_g22140 Cc02_g22160 Cc02_g22230 Cc02_g22270 Cc02_g22380 Cc02_g22620 Cc02_g22680 Cc02_g22690 Cc02_g22980
Cc02_g23020 Cc02_g23070 Cc02_g23080 Cc02_g23470 Cc02_g23540 Cc02_g23560 Cc02_g23720 Cc02_g23760 Cc02_g24030 Cc02_g24190 Cc02_g24280 Cc02_g24360 Cc02_g24460 Cc02_g24600 Cc02_g24660 Cc02_g24690 Cc02_g24710 Cc02_g24740 Cc02_g25140 Cc02_g25290 Cc02_g25370 Cc02_g25390 Cc02_g25560 Cc02_g25580 Cc02_g25590
Cc02_g25760 Cc02_g25830 Cc02_g25880 Cc02_g26180 Cc02_g26290 Cc02_g26510 Cc02_g26570 Cc02_g26880 Cc02_g26890 Cc02_g27010 Cc02_g27070 Cc02_g27530 Cc02_g27580 Cc02_g27730 Cc02_g27960 Cc02_g28150 Cc02_g28460 Cc02_g28480 Cc02_g28760 Cc02_g28820 Cc02_g29350 Cc02_g29660 Cc02_g29730 Cc02_g29740 Cc02_g30250
Cc02_g30430 Cc02_g30630 Cc02_g30920 Cc02_g31000 Cc02_g31010 Cc02_g31150 Cc02_g31180 Cc02_g31290 Cc02_g31330 Cc02_g31410 Cc02_g31480 Cc02_g31720 Cc02_g31750 Cc02_g32100 Cc02_g32170 Cc02_g32190 Cc02_g32200 Cc02_g32220 Cc02_g32330 Cc02_g32430 Cc02_g33080 Cc02_g33110 Cc02_g33250 Cc02_g33300 Cc02_g33380
Cc02_g33500 Cc02_g33600 Cc02_g33810 Cc02_g33870 Cc02_g34220 Cc02_g34250 Cc02_g34380 Cc02_g34400 Cc02_g34450 Cc02_g34530 Cc02_g34570 Cc02_g34640 Cc02_g34740 Cc02_g34780 Cc02_g34800 Cc02_g34840 Cc02_g34860 Cc02_g34890 Cc02_g35130 Cc02_g35350 Cc02_g35520 Cc02_g35670 Cc02_g35860 Cc02_g35920 Cc02_g35970
Cc02_g36050 Cc02_g36340 Cc02_g36380 Cc02_g36590 Cc02_g36640 Cc02_g36680 Cc02_g36690 Cc02_g37020 Cc02_g37070 Cc02_g37480 Cc02_g37630 Cc02_g37800 Cc02_g37830 Cc02_g38030 Cc02_g38200 Cc02_g38210 Cc02_g38240 Cc02_g38250 Cc02_g38400 Cc02_g38430 Cc02_g38480 Cc02_g38540 Cc02_g38560 Cc02_g38570 Cc02_g38670
Cc02_g38840 Cc02_g39230 Cc02_g39250 Cc02_g39350 Cc02_g39390 Cc02_g39510 Cc02_g39520 Cc02_g39680 Cc02_g39800 Cc02_g39890 Cc02_g39900 Cc02_g39970 Cc02_g39990 Cc03_g00040 Cc03_g00050 Cc03_g00060 Cc03_g00070 Cc03_g00080 Cc03_g00090 Cc03_g00160 Cc03_g00260 Cc03_g00280 Cc03_g00290 Cc03_g00320 Cc03_g00330
Cc03_g00340 Cc03_g00380 Cc03_g00460 Cc03_g00510 Cc03_g00600 Cc03_g00620 Cc03_g00670 Cc03_g00780 Cc03_g00990 Cc03_g01030 Cc03_g01370 Cc03_g01380 Cc03_g01420 Cc03_g01430 Cc03_g01460 Cc03_g01570 Cc03_g01580 Cc03_g01590 Cc03_g01650 Cc03_g01920 Cc03_g02040 Cc03_g02070 Cc03_g02160 Cc03_g02720 Cc03_g02750
Cc03_g02820 Cc03_g03150 Cc03_g03310 Cc03_g03360 Cc03_g03380 Cc03_g03580 Cc03_g03750 Cc03_g03780 Cc03_g04000 Cc03_g04080 Cc03_g04250 Cc03_g04360 Cc03_g04510 Cc03_g04600 Cc03_g04640 Cc03_g04650 Cc03_g04780 Cc03_g04910 Cc03_g05100 Cc03_g05790 Cc03_g05970 Cc03_g06580 Cc03_g06740 Cc03_g06840 Cc03_g06870
Cc03_g07090 Cc03_g07270 Cc03_g07280 Cc03_g07330 Cc03_g07650 Cc03_g07810 Cc03_g08030 Cc03_g08260 Cc03_g08290 Cc03_g08380 Cc03_g08960 Cc03_g09140 Cc03_g09170 Cc03_g09180 Cc03_g09600 Cc03_g09790 Cc03_g09870 Cc03_g09920 Cc03_g09930 Cc03_g10050 Cc03_g10120 Cc03_g10150 Cc03_g10460 Cc03_g10710 Cc03_g10720
Cc03_g11000 Cc03_g11050 Cc03_g11090 Cc03_g11110 Cc03_g11180 Cc03_g11390 Cc03_g11500 Cc03_g11910 Cc03_g12200 Cc03_g12290 Cc03_g12440 Cc03_g12540 Cc03_g12550 Cc03_g12570 Cc03_g12640 Cc03_g12880 Cc03_g13390 Cc03_g13620 Cc03_g13830 Cc03_g13930 Cc03_g14130 Cc03_g14410 Cc03_g14610 Cc03_g14640 Cc03_g14800
Cc03_g15200 Cc03_g15240 Cc03_g15580 Cc03_g16110 Cc03_g16200 Cc03_g16220 Cc03_g16320 Cc04_g00040 Cc04_g00050 Cc04_g00090 Cc04_g00170 Cc04_g00270 Cc04_g00330 Cc04_g00480 Cc04_g00490 Cc04_g00500 Cc04_g00690 Cc04_g00710 Cc04_g00720 Cc04_g01150 Cc04_g01190 Cc04_g01280 Cc04_g01300 Cc04_g01400 Cc04_g01460
Cc04_g01530 Cc04_g01540 Cc04_g01630 Cc04_g01640 Cc04_g01650 Cc04_g01720 Cc04_g01900 Cc04_g02010 Cc04_g02180 Cc04_g02220 Cc04_g02360 Cc04_g02650 Cc04_g02860 Cc04_g02880 Cc04_g02900 Cc04_g03000 Cc04_g03030 Cc04_g03340 Cc04_g03440 Cc04_g03510 Cc04_g03530 Cc04_g03760 Cc04_g04490 Cc04_g04500 Cc04_g04520
Cc04_g04550 Cc04_g04890 Cc04_g05560 Cc04_g05710 Cc04_g05800 Cc04_g05820 Cc04_g06030 Cc04_g06260 Cc04_g06470 Cc04_g06880 Cc04_g07000 Cc04_g07070 Cc04_g07180 Cc04_g07340 Cc04_g07350 Cc04_g07470 Cc04_g07620 Cc04_g07630 Cc04_g07710 Cc04_g07720 Cc04_g07830 Cc04_g07930 Cc04_g08000 Cc04_g08100 Cc04_g08160
Cc04_g08480 Cc04_g08570 Cc04_g08590 Cc04_g08940 Cc04_g09430 Cc04_g09730 Cc04_g09910 Cc04_g09970 Cc04_g10180 Cc04_g10300 Cc04_g10350 Cc04_g10530 Cc04_g10750 Cc04_g10820 Cc04_g10920 Cc04_g11140 Cc04_g11160 Cc04_g11410 Cc04_g11610 Cc04_g11730 Cc04_g11830 Cc04_g11860 Cc04_g11910 Cc04_g12070 Cc04_g12410
Cc04_g12600 Cc04_g12680 Cc04_g12730 Cc04_g12760 Cc04_g13460 Cc04_g13500 Cc04_g13510 Cc04_g13560 Cc04_g13690 Cc04_g13870 Cc04_g13930 Cc04_g14140 Cc04_g15000 Cc04_g15030 Cc04_g15200 Cc04_g15430 Cc04_g15450 Cc04_g15490 Cc04_g15500 Cc04_g15660 Cc04_g15670 Cc04_g15840 Cc04_g15910 Cc04_g15920 Cc04_g15930
Cc04_g15960 Cc04_g16130 Cc04_g16150 Cc04_g16160 Cc04_g16200 Cc04_g16210 Cc04_g16220 Cc04_g16860 Cc04_g16890 Cc05_g00010 Cc05_g00070 Cc05_g00080 Cc05_g00190 Cc05_g00640 Cc05_g00730 Cc05_g00790 Cc05_g00830 Cc05_g01110 Cc05_g01120 Cc05_g01700 Cc05_g01820 Cc05_g01880 Cc05_g01980 Cc05_g02020 Cc05_g02040
Cc05_g02050 Cc05_g02420 Cc05_g02700 Cc05_g02840 Cc05_g03010 Cc05_g03090 Cc05_g03350 Cc05_g03360 Cc05_g03550 Cc05_g03600 Cc05_g03690 Cc05_g03930 Cc05_g03960 Cc05_g04460 Cc05_g04470 Cc05_g04490 Cc05_g04600 Cc05_g04730 Cc05_g04790 Cc05_g04800 Cc05_g05030 Cc05_g05060 Cc05_g05320 Cc05_g05930 Cc05_g05980
Cc05_g06640 Cc05_g06670 Cc05_g06680 Cc05_g06750 Cc05_g07160 Cc05_g07490 Cc05_g07570 Cc05_g07620 Cc05_g07630 Cc05_g07640 Cc05_g07650 Cc05_g07860 Cc05_g08220 Cc05_g08270 Cc05_g08380 Cc05_g08390 Cc05_g08430 Cc05_g08490 Cc05_g08560 Cc05_g08590 Cc05_g08850 Cc05_g09390 Cc05_g09420 Cc05_g09450 Cc05_g09540
Cc05_g09680 Cc05_g09930 Cc05_g09940 Cc05_g10050 Cc05_g10070 Cc05_g10220 Cc05_g10270 Cc05_g10310 Cc05_g10330 Cc05_g10500 Cc05_g10580 Cc05_g10660 Cc05_g10920 Cc05_g10970 Cc05_g11000 Cc05_g11040 Cc05_g11320 Cc05_g11330 Cc05_g11380 Cc05_g11430 Cc05_g11450 Cc05_g11480 Cc05_g11520 Cc05_g12120 Cc05_g12150
Cc05_g12430 Cc05_g12470 Cc05_g12490 Cc05_g12810 Cc05_g13030 Cc05_g13140 Cc05_g13220 Cc05_g13460 Cc05_g13710 Cc05_g13840 Cc05_g14070 Cc05_g14380 Cc05_g14440 Cc05_g14760 Cc05_g14800 Cc05_g14910 Cc05_g14960 Cc05_g14970 Cc05_g15070 Cc05_g15130 Cc05_g15180 Cc05_g15270 Cc05_g15450 Cc05_g15500 Cc05_g15510
Cc05_g15580 Cc05_g15740 Cc05_g15760 Cc05_g15820 Cc05_g15890 Cc05_g15930 Cc05_g15940 Cc05_g15950 Cc05_g16180 Cc05_g16250 Cc05_g16310 Cc05_g16410 Cc05_g16420 Cc05_g16430 Cc05_g16480 Cc05_g16500 Cc05_g16520 Cc06_g00170 Cc06_g00180 Cc06_g00190 Cc06_g00230 Cc06_g00270 Cc06_g00300 Cc06_g00340 Cc06_g00390
Cc06_g00500 Cc06_g00600 Cc06_g00760 Cc06_g00800 Cc06_g00810 Cc06_g00840 Cc06_g00880 Cc06_g00980 Cc06_g01130 Cc06_g01240 Cc06_g01570 Cc06_g01660 Cc06_g01800 Cc06_g01840 Cc06_g01870 Cc06_g01980 Cc06_g01990 Cc06_g02150 Cc06_g02260 Cc06_g02350 Cc06_g02400 Cc06_g02530 Cc06_g02640 Cc06_g02670 Cc06_g02730
Cc06_g02760 Cc06_g02790 Cc06_g02860 Cc06_g02940 Cc06_g03010 Cc06_g03070 Cc06_g03120 Cc06_g03180 Cc06_g03190 Cc06_g03230 Cc06_g03310 Cc06_g03420 Cc06_g03460 Cc06_g03530 Cc06_g03670 Cc06_g03720 Cc06_g03730 Cc06_g03860 Cc06_g03910 Cc06_g03960 Cc06_g04030 Cc06_g04100 Cc06_g04260 Cc06_g04390 Cc06_g04460
Cc06_g04700 Cc06_g04740 Cc06_g04910 Cc06_g05030 Cc06_g05260 Cc06_g05270 Cc06_g05280 Cc06_g05330 Cc06_g05460 Cc06_g05740 Cc06_g05850 Cc06_g05890 Cc06_g05950 Cc06_g06010 Cc06_g06130 Cc06_g06260 Cc06_g06320 Cc06_g06380 Cc06_g06480 Cc06_g07010 Cc06_g07040 Cc06_g07050 Cc06_g07060 Cc06_g07070 Cc06_g07080
Cc06_g07260 Cc06_g07370 Cc06_g07570 Cc06_g07760 Cc06_g07810 Cc06_g07870 Cc06_g07910 Cc06_g08070 Cc06_g08260 Cc06_g08320 Cc06_g08410 Cc06_g08630 Cc06_g08640 Cc06_g08650 Cc06_g09000 Cc06_g09070 Cc06_g09080 Cc06_g09170 Cc06_g09230 Cc06_g09470 Cc06_g09520 Cc06_g09650 Cc06_g09700 Cc06_g09740 Cc06_g09920
Cc06_g10150 Cc06_g10220 Cc06_g10260 Cc06_g10310 Cc06_g10440 Cc06_g10510 Cc06_g10550 Cc06_g10590 Cc06_g10760 Cc06_g10780 Cc06_g10830 Cc06_g10850 Cc06_g10930 Cc06_g11160 Cc06_g11460 Cc06_g11510 Cc06_g11550 Cc06_g11560 Cc06_g11780 Cc06_g11790 Cc06_g11810 Cc06_g11910 Cc06_g11970 Cc06_g12180 Cc06_g12380
Cc06_g12410 Cc06_g12800 Cc06_g12930 Cc06_g13030 Cc06_g13060 Cc06_g13180 Cc06_g13360 Cc06_g13570 Cc06_g13800 Cc06_g13830 Cc06_g13990 Cc06_g14000 Cc06_g14670 Cc06_g14710 Cc06_g14830 Cc06_g14980 Cc06_g15080 Cc06_g15460 Cc06_g15530 Cc06_g15580 Cc06_g15650 Cc06_g15680 Cc06_g16030 Cc06_g16090 Cc06_g16170
Cc06_g16350 Cc06_g16360 Cc06_g16430 Cc06_g16620 Cc06_g16640 Cc06_g17010 Cc06_g17120 Cc06_g17290 Cc06_g17310 Cc06_g17370 Cc06_g17460 Cc06_g17570 Cc06_g17600 Cc06_g17610 Cc06_g17690 Cc06_g17770 Cc06_g17850 Cc06_g18430 Cc06_g18580 Cc06_g18590 Cc06_g18690 Cc06_g18850 Cc06_g18940 Cc06_g19050 Cc06_g19120
Cc06_g19340 Cc06_g19400 Cc06_g19970 Cc06_g20060 Cc06_g20470 Cc06_g20550 Cc06_g20570 Cc06_g20780 Cc06_g20990 Cc06_g21090 Cc06_g21300 Cc06_g21360 Cc06_g21470 Cc06_g21620 Cc06_g21740 Cc06_g22080 Cc06_g22150 Cc06_g22370 Cc06_g22380 Cc06_g22430 Cc06_g22660 Cc06_g22860 Cc06_g22870 Cc06_g22890 Cc06_g22900
Cc06_g22950 Cc06_g23020 Cc06_g23030 Cc06_g23170 Cc06_g23870 Cc07_g00030 Cc07_g00040 Cc07_g00250 Cc07_g00260 Cc07_g00270 Cc07_g00280 Cc07_g00300 Cc07_g00470 Cc07_g00520 Cc07_g00580 Cc07_g00620 Cc07_g00640 Cc07_g00700 Cc07_g00790 Cc07_g00860 Cc07_g00900 Cc07_g00960 Cc07_g01000 Cc07_g01160 Cc07_g01300
Cc07_g01400 Cc07_g01610 Cc07_g01930 Cc07_g02030 Cc07_g02110 Cc07_g02130 Cc07_g02340 Cc07_g02360 Cc07_g02490 Cc07_g02520 Cc07_g02590 Cc07_g02700 Cc07_g02730 Cc07_g02750 Cc07_g02870 Cc07_g03000 Cc07_g03080 Cc07_g03150 Cc07_g03290 Cc07_g03350 Cc07_g03430 Cc07_g03740 Cc07_g03810 Cc07_g03820 Cc07_g04060
Cc07_g04100 Cc07_g04240 Cc07_g04400 Cc07_g04420 Cc07_g04460 Cc07_g04470 Cc07_g04630 Cc07_g04680 Cc07_g05080 Cc07_g05190 Cc07_g05280 Cc07_g05670 Cc07_g05790 Cc07_g05880 Cc07_g05900 Cc07_g06010 Cc07_g06140 Cc07_g06190 Cc07_g06200 Cc07_g06230 Cc07_g06280 Cc07_g06380 Cc07_g06960 Cc07_g07050 Cc07_g07230
Cc07_g07440 Cc07_g07450 Cc07_g07590 Cc07_g07670 Cc07_g07680 Cc07_g07970 Cc07_g08080 Cc07_g08170 Cc07_g08310 Cc07_g08410 Cc07_g08430 Cc07_g08450 Cc07_g08580 Cc07_g08590 Cc07_g08690 Cc07_g08770 Cc07_g08930 Cc07_g09050 Cc07_g09120 Cc07_g09130 Cc07_g09170 Cc07_g09180 Cc07_g09210 Cc07_g09280 Cc07_g09330
Cc07_g09380 Cc07_g09600 Cc07_g09620 Cc07_g09780 Cc07_g10500 Cc07_g10630 Cc07_g10690 Cc07_g10750 Cc07_g11060 Cc07_g11120 Cc07_g11180 Cc07_g11190 Cc07_g11200 Cc07_g11220 Cc07_g11230 Cc07_g11440 Cc07_g11520 Cc07_g11570 Cc07_g11690 Cc07_g11780 Cc07_g12170 Cc07_g12200 Cc07_g12220 Cc07_g12340 Cc07_g12400
Cc07_g12450 Cc07_g12520 Cc07_g12610 Cc07_g12960 Cc07_g13140 Cc07_g13260 Cc07_g13360 Cc07_g13470 Cc07_g13490 Cc07_g13530 Cc07_g13950 Cc07_g13980 Cc07_g14000 Cc07_g14280 Cc07_g14450 Cc07_g14520 Cc07_g14610 Cc07_g14630 Cc07_g14650 Cc07_g14880 Cc07_g15080 Cc07_g15130 Cc07_g15140 Cc07_g15220 Cc07_g15380
Cc07_g15500 Cc07_g15770 Cc07_g15880 Cc07_g16010 Cc07_g16030 Cc07_g16110 Cc07_g16260 Cc07_g16670 Cc07_g16730 Cc07_g16990 Cc07_g17260 Cc07_g17450 Cc07_g17650 Cc07_g17990 Cc07_g18090 Cc07_g18120 Cc07_g18160 Cc07_g18180 Cc07_g18330 Cc07_g18410 Cc07_g18450 Cc07_g18520 Cc07_g18700 Cc07_g18710 Cc07_g19070
Cc07_g19240 Cc07_g19280 Cc07_g19450 Cc07_g19490 Cc07_g19680 Cc07_g19820 Cc07_g20300 Cc07_g20430 Cc07_g20470 Cc07_g20560 Cc07_g20790 Cc07_g20810 Cc07_g20990 Cc07_g21030 Cc08_g00080 Cc08_g00100 Cc08_g00110 Cc08_g00140 Cc08_g00150 Cc08_g00440 Cc08_g00460 Cc08_g00530 Cc08_g00580 Cc08_g00610 Cc08_g00640
Cc08_g00680 Cc08_g00740 Cc08_g00840 Cc08_g00860 Cc08_g00870 Cc08_g00920 Cc08_g01380 Cc08_g01520 Cc08_g01580 Cc08_g01730 Cc08_g01930 Cc08_g02290 Cc08_g02300 Cc08_g02410 Cc08_g02480 Cc08_g02520 Cc08_g02580 Cc08_g02600 Cc08_g02620 Cc08_g03020 Cc08_g03220 Cc08_g03230 Cc08_g03540 Cc08_g03680 Cc08_g03820
Cc08_g04040 Cc08_g04280 Cc08_g04310 Cc08_g04640 Cc08_g05380 Cc08_g05450 Cc08_g05640 Cc08_g05930 Cc08_g06050 Cc08_g06060 Cc08_g06240 Cc08_g06360 Cc08_g06510 Cc08_g06710 Cc08_g07610 Cc08_g07630 Cc08_g07640 Cc08_g08020 Cc08_g08330 Cc08_g08500 Cc08_g08510 Cc08_g08610 Cc08_g08910 Cc08_g09140 Cc08_g09190
Cc08_g09560 Cc08_g09600 Cc08_g09620 Cc08_g09650 Cc08_g09670 Cc08_g09950 Cc08_g10080 Cc08_g10210 Cc08_g10330 Cc08_g10340 Cc08_g10460 Cc08_g10640 Cc08_g10750 Cc08_g10830 Cc08_g11330 Cc08_g11430 Cc08_g11760 Cc08_g11900 Cc08_g12180 Cc08_g12200 Cc08_g12400 Cc08_g12550 Cc08_g12820 Cc08_g12900 Cc08_g12970
Cc08_g12990 Cc08_g13010 Cc08_g13020 Cc08_g13050 Cc08_g13070 Cc08_g13110 Cc08_g13300 Cc08_g13310 Cc08_g13470 Cc08_g13520 Cc08_g13580 Cc08_g13680 Cc08_g13900 Cc08_g13970 Cc08_g14070 Cc08_g14170 Cc08_g14420 Cc08_g14490 Cc08_g14660 Cc08_g14690 Cc08_g15050 Cc08_g15100 Cc08_g15360 Cc08_g15670 Cc08_g15700
Cc08_g15760 Cc08_g15830 Cc08_g16010 Cc08_g16050 Cc08_g16170 Cc08_g16200 Cc08_g16230 Cc08_g16420 Cc08_g16440 Cc08_g16460 Cc08_g16510 Cc08_g16520 Cc08_g16800 Cc08_g16970 Cc08_g17030 Cc08_g17050 Cc08_g17180 Cc09_g00220 Cc09_g00410 Cc09_g00540 Cc09_g00830 Cc09_g01000 Cc09_g01150 Cc09_g01890 Cc09_g01990
Cc09_g02100 Cc09_g02110 Cc09_g02170 Cc09_g02320 Cc09_g02410 Cc09_g02480 Cc09_g02810 Cc09_g02830 Cc09_g02890 Cc09_g03020 Cc09_g03150 Cc09_g03250 Cc09_g03400 Cc09_g03840 Cc09_g04000 Cc09_g04070 Cc09_g04100 Cc09_g04180 Cc09_g04340 Cc09_g04420 Cc09_g04600 Cc09_g04610 Cc09_g04660 Cc09_g04740 Cc09_g04960
Cc09_g05410 Cc09_g05480 Cc09_g06050 Cc09_g06070 Cc09_g06120 Cc09_g06170 Cc09_g06500 Cc09_g06600 Cc09_g06640 Cc09_g06650 Cc09_g06780 Cc09_g06810 Cc09_g06930 Cc09_g07050 Cc09_g07100 Cc09_g07160 Cc09_g07170 Cc09_g07220 Cc09_g07280 Cc09_g07380 Cc09_g07540 Cc09_g07890 Cc09_g07990 Cc09_g08060 Cc09_g08070
Cc09_g08780 Cc09_g08840 Cc09_g08860 Cc09_g09060 Cc09_g09250 Cc09_g09380 Cc09_g09580 Cc09_g09590 Cc09_g09700 Cc09_g09780 Cc09_g10260 Cc09_g10400 Cc09_g10420 Cc09_g10580 Cc09_g10660 Cc09_g10710 Cc09_g10730 Cc09_g10900 Cc10_g00090 Cc10_g00130 Cc10_g00190 Cc10_g00330 Cc10_g00390 Cc10_g00470 Cc10_g00510
Cc10_g00620 Cc10_g00670 Cc10_g00680 Cc10_g00860 Cc10_g01000 Cc10_g01100 Cc10_g01210 Cc10_g01230 Cc10_g01390 Cc10_g01420 Cc10_g01600 Cc10_g01740 Cc10_g01880 Cc10_g02000 Cc10_g02060 Cc10_g02120 Cc10_g02440 Cc10_g02490 Cc10_g02610 Cc10_g02740 Cc10_g02840 Cc10_g03110 Cc10_g03130 Cc10_g03180 Cc10_g03260
Cc10_g03430 Cc10_g03550 Cc10_g03640 Cc10_g03730 Cc10_g03810 Cc10_g04100 Cc10_g04270 Cc10_g04310 Cc10_g04450 Cc10_g04460 Cc10_g04560 Cc10_g04690 Cc10_g04780 Cc10_g04810 Cc10_g05180 Cc10_g05410 Cc10_g05620 Cc10_g05690 Cc10_g05720 Cc10_g06080 Cc10_g06090 Cc10_g06310 Cc10_g06480 Cc10_g06610 Cc10_g06700
Cc10_g06770 Cc10_g06970 Cc10_g07050 Cc10_g07080 Cc10_g07100 Cc10_g07240 Cc10_g07250 Cc10_g07340 Cc10_g07440 Cc10_g07720 Cc10_g07750 Cc10_g07830 Cc10_g07940 Cc10_g08610 Cc10_g08690 Cc10_g09110 Cc10_g09270 Cc10_g09680 Cc10_g09810 Cc10_g09910 Cc10_g09940 Cc10_g09990 Cc10_g10430 Cc10_g10650 Cc10_g10690
Cc10_g10790 Cc10_g10800 Cc10_g10860 Cc10_g11490 Cc10_g11630 Cc10_g11710 Cc10_g11770 Cc10_g11800 Cc10_g12170 Cc10_g12200 Cc10_g12260 Cc10_g12430 Cc10_g12550 Cc10_g12580 Cc10_g12660 Cc10_g12810 Cc10_g12850 Cc10_g12880 Cc10_g12890 Cc10_g13310 Cc10_g13460 Cc10_g13480 Cc10_g13540 Cc10_g13690 Cc10_g13770
Cc10_g13790 Cc10_g13990 Cc10_g14360 Cc10_g14500 Cc10_g14800 Cc10_g14850 Cc10_g14880 Cc10_g15010 Cc10_g15100 Cc10_g15380 Cc10_g15520 Cc10_g15620 Cc10_g15760 Cc10_g15780 Cc10_g15810 Cc10_g15920 Cc10_g15970 Cc10_g16190 Cc10_g16200 Cc10_g16280 Cc10_g16320 Cc11_g00030 Cc11_g00040 Cc11_g00070 Cc11_g00130
Cc11_g00140 Cc11_g00390 Cc11_g00440 Cc11_g00590 Cc11_g00690 Cc11_g00820 Cc11_g00920 Cc11_g00930 Cc11_g01300 Cc11_g01520 Cc11_g01670 Cc11_g01900 Cc11_g02320 Cc11_g02380 Cc11_g02420 Cc11_g02680 Cc11_g02710 Cc11_g02720 Cc11_g02820 Cc11_g02940 Cc11_g03040 Cc11_g03150 Cc11_g03230 Cc11_g03280 Cc11_g03360
Cc11_g03470 Cc11_g03550 Cc11_g03850 Cc11_g03890 Cc11_g03930 Cc11_g03980 Cc11_g04080 Cc11_g04160 Cc11_g04400 Cc11_g04450 Cc11_g04490 Cc11_g04530 Cc11_g04560 Cc11_g04650 Cc11_g04720 Cc11_g04740 Cc11_g04770 Cc11_g04900 Cc11_g04910 Cc11_g05860 Cc11_g05900 Cc11_g06590 Cc11_g06600 Cc11_g06620 Cc11_g06730
Cc11_g06750 Cc11_g06900 Cc11_g06980 Cc11_g06990 Cc11_g07090 Cc11_g07170 Cc11_g07230 Cc11_g07290 Cc11_g07450 Cc11_g07550 Cc11_g08170 Cc11_g08310 Cc11_g08560 Cc11_g08650 Cc11_g09170 Cc11_g09290 Cc11_g09800 Cc11_g09810 Cc11_g09950 Cc11_g10030 Cc11_g10040 Cc11_g10250 Cc11_g10370 Cc11_g10580 Cc11_g10620
Cc11_g10790 Cc11_g10800 Cc11_g11110 Cc11_g11200 Cc11_g11450 Cc11_g11520 Cc11_g11560 Cc11_g11710 Cc11_g11850 Cc11_g11890 Cc11_g11930 Cc11_g12070 Cc11_g12130 Cc11_g12160 Cc11_g12280 Cc11_g12330 Cc11_g12540 Cc11_g12680 Cc11_g12750 Cc11_g12760 Cc11_g12840 Cc11_g13210 Cc11_g13220 Cc11_g13260 Cc11_g13290
Cc11_g13320 Cc11_g13470 Cc11_g13620 Cc11_g13800 Cc11_g13920 Cc11_g14000 Cc11_g14200 Cc11_g14250 Cc11_g14300 Cc11_g14310 Cc11_g14420 Cc11_g14690 Cc11_g14870 Cc11_g14910 Cc11_g14970 Cc11_g15000 Cc11_g15080 Cc11_g15600 Cc11_g15610 Cc11_g15700 Cc11_g15960 Cc11_g16090 Cc11_g16100 Cc11_g16130 Cc11_g16140
Cc11_g16170 Cc11_g16260 Cc11_g16610 Cc11_g16650 Cc11_g16670 Cc11_g16780 Cc11_g16910 Cc11_g16920 Cc11_g17350 Cc11_g17500
